A KEGG organism pathway
Organism: Anaerocolumna chitinilytica (Prokaryotes > Bacteria > Clostridia > Anaerocolumna)
Derived from the reference map by orthology, which does not show that the pathway is active here.

Reaction sequence 1
Step 1: Uracil <=> 5,6-Dihydrouracil. 5,6-Dihydrouracil + NAD+ <=> Uracil + NADH + H+ (R00977, EC 1.3.1.1). Catalysed by dihydropyrimidine dehydrogenase (NAD+) subunit PreA: bsdcttw_03620.
Step 2: 5,6-Dihydrouracil => 3-Ureidopropionate. 5,6-Dihydrouracil + H2O <=> 3-Ureidopropionate (R02269, EC 3.5.2.2). Catalysed by dihydropyrimidinase: bsdcttw_03610.
Step 3: 3-Ureidopropionate => beta-Alanine. 3-Ureidopropionate + H2O <=> beta-Alanine + CO2 + Ammonia (R00905, EC 3.5.1.6). Catalysed by beta-ureidopropionase / N-carbamoyl-L-amino-acid hydrolase: bsdcttw_03630.
Step 4: New starting compound: Thymine => (R)-5,6-Dihydrothymine. (R)-5,6-Dihydrothymine + NAD+ <=> Thymine + NADH + H+ (R11026, EC 1.3.1.1). Catalysed by dihydropyrimidine dehydrogenase (NAD+) subunit PreA: bsdcttw_03620.
Step 5: (R)-5,6-Dihydrothymine => (R)-3-Ureidoisobutyrate. (R)-5,6-Dihydrothymine + H2O <=> (R)-3-Ureidoisobutyrate (R03055, EC 3.5.2.2). Catalysed by dihydropyrimidinase: bsdcttw_03610.
Step 6: (R)-3-Ureidoisobutyrate => (R)-3-Amino-2-methylpropanoate. (R)-3-Ureidoisobutyrate + H2O <=> (R)-3-Amino-2-methylpropanoate + CO2 + Ammonia (R04666, EC 3.5.1.6). Catalysed by beta-ureidopropionase / N-carbamoyl-L-amino-acid hydrolase: bsdcttw_03630.

Reaction sequence 2 (genes listed for only part of it)
Step 1: Pantothenate => D-4'-Phosphopantothenate. ATP + Pantothenate <=> ADP + D-4'-Phosphopantothenate (R03018, EC 2.7.1.33). Catalysed by type III pantothenate kinase: coaX (bsdcttw_04920).
Step 2: D-4'-Phosphopantothenate => (R)-4'-Phosphopantothenoyl-L-cysteine. Reaction R04230 or R04231. No gene is listed for this step.
Step 3: (R)-4'-Phosphopantothenoyl-L-cysteine => Pantetheine 4'-phosphate. Reaction R03269. No gene is listed for this step.
Step 4: Pantetheine 4'-phosphate <=> Dephospho-CoA. ATP + Pantetheine 4'-phosphate <=> Diphosphate + Dephospho-CoA (R03035, EC 2.7.7.3). Catalysed by pantetheine-phosphate adenylyltransferase: coaD (bsdcttw_33290).
Step 5: Dephospho-CoA => CoA. ATP + Dephospho-CoA <=> ADP + CoA (R00130, EC 2.7.1.24). Catalysed by dephospho-CoA kinase: coaE (bsdcttw_31680).

Further reactions
2-Dehydropantoate <=> (R)-Pantoate. (R)-Pantoate + NADP+ <=> 2-Dehydropantoate + NADPH + H+ (R02472, EC 1.1.1.169). Catalysed by 2-dehydropantoate 2-reductase: bsdcttw_15820.
L-Valine <=> 3-Methyl-2-oxobutanoic acid. L-Valine + 2-Oxoglutarate <=> 3-Methyl-2-oxobutanoic acid + L-Glutamate (R01214, EC 2.6.1.42). Catalysed by branched-chain amino acid aminotransferase: ilvK (bsdcttw_11070).
3-Aminopropanal => beta-Alanine. 3-Aminopropanal + NAD+ + H2O <=> beta-Alanine + NADH + H+ (R00904, EC 1.2.1.3). Catalysed by aldehyde dehydrogenase (NAD+): bsdcttw_22940.
Pantetheine 4'-phosphate <=> Dephospho-CoA. Dephospho-CoA + H2O <=> Pantetheine 4'-phosphate + AMP (R03036, EC 3.6.1.9). Catalysed by nucleoside triphosphate diphosphatase: bsdcttw_47150.
CoA + Apo-[acyl-carrier protein] => Acyl-carrier protein + Adenosine 3',5'-bisphosphate. CoA + Apo-[acyl-carrier protein] <=> Adenosine 3',5'-bisphosphate + Acyl-carrier protein (R01625, EC 2.7.8.7). Catalysed by holo-[acyl-carrier protein] synthase: acpS (bsdcttw_33770).
Pyruvate => (S)-2-Acetolactate. (S)-2-Acetolactate + CO2 <=> 2 Pyruvate (R00226, EC 2.2.1.6). Catalysed by acetolactate synthase I/II/III large subunit: bsdcttw_02760, ilvB (bsdcttw_25130), bsdcttw_43330; acetolactate synthase I/III small subunit: bsdcttw_35850, bsdcttw_43320.
(S)-2-Acetolactate => (R)-2,3-Dihydroxy-3-methylbutanoate. (R)-2,3-Dihydroxy-3-methylbutanoate + NADP+ <=> (S)-2-Acetolactate + NADPH + H+ (R04439, EC 1.1.1.86). Catalysed by ketol-acid reductoisomerase: ilvC (bsdcttw_35840).
(R)-2,3-Dihydroxy-3-methylbutanoate => 3-Methyl-2-oxobutanoic acid. (R)-2,3-Dihydroxy-3-methylbutanoate <=> 3-Methyl-2-oxobutanoic acid + H2O (R04441, EC 4.2.1.9). Catalysed by dihydroxy-acid dehydratase: bsdcttw_49120, ilvD (bsdcttw_25120).
Pantetheine => Pantetheine 4'-phosphate. ATP + Pantetheine <=> ADP + Pantetheine 4'-phosphate (R02971, EC 2.7.1.33). Catalysed by type III pantothenate kinase: coaX.
N-((R)-Pantothenoyl)-L-cysteine => (R)-4'-Phosphopantothenoyl-L-cysteine. ATP + N-((R)-Pantothenoyl)-L-cysteine <=> ADP + (R)-4'-Phosphopantothenoyl-L-cysteine (R04391, EC 2.7.1.33). Catalysed by type III pantothenate kinase: coaX.

This pathway is Pantothenate and CoA biosynthesis - Anaerocolumna chitinilytica.
KEGG pathway acht00770
Class: Metabolism > Metabolism of cofactors and vitamins

Modules complete in this genome
Valine/isoleucine biosynthesis, pyruvate => valine / 2-oxobutanoate => isoleucine (M00019)
